Mismatch repair - Geoalkalibacter halelectricus
KEGG pathway ghc03430
Organism: Geoalkalibacter halelectricus (Prokaryotes > Bacteria > Thermodesulfobacteriota > Geoalkalibacter)
The steps and any description are KEGG's general ones. This genome's genes are matched to them by orthology.
Class: Genetic Information Processing > Replication and repair

DNA mismatch repair (MMR) is a highly conserved biological pathway that plays a key role in maintaining genomic stability. MMR corrects DNA mismatches generated during DNA replication, thereby preventing mutations from becoming permanent in dividing cells. MMR also suppresses homologous recombination and was recently shown to play a role in DNA damage signaling. Defects in MMR are associated with genome-wide instability, predisposition to certain types of cancer including HNPCC, resistance to certain chemotherapeutic agents, and abnormalities in meiosis and sterility in mammalian systems. The Escherichia coli MMR pathway has been extensively studied and is well characterized. In E. coli, the mismatch-activated MutS-MutL-ATP complex licenses MutH to incise the nearest unmethylated GATC sequence. UvrD and an exonuclease generate a gap. This gap is filled by pol III and DNA ligase. The GATC sites are then methylated by Dam. Several human MMR proteins have been identified based on their homology to E. coli MMR proteins. These include human homologs of MutS and MutL. Although E. coli MutS and MutL proteins are homodimers, human MutS and MutL homologs are heterodimers. The role of hemimethylated dGATC sites as a signal for strand discrimination is not conserved from E. coli to human. Human MMR is presumed to be nick-directed in vivo, and is thought to discriminate daughter and template strands using a strand-specific nick.

Genes
  L9S41_00260: hypothetical protein [K02342; EC 2.7.7.7]
  ligA (L9S41_00410): NAD-dependent DNA ligase LigA [K01972; EC 6.5.1.2]
  L9S41_01935: UvrD-helicase domain-containing protein [K03657; EC 5.6.2.4]
  holB (L9S41_03220): DNA polymerase III subunit delta' [K02341; EC 2.7.7.7]
  holA (L9S41_03305): DNA polymerase III subunit delta [K02340; EC 2.7.7.7]
  L9S41_05265: single-stranded DNA-binding protein [K03111]
  xseB (L9S41_07130): exodeoxyribonuclease VII small subunit [K03602; EC 3.1.11.6]
  xseA (L9S41_07140): exodeoxyribonuclease VII large subunit [K03601; EC 3.1.11.6]
  mutS (L9S41_08130): DNA mismatch repair protein MutS [K03555]
  L9S41_08175: DNA polymerase III subunit chi [K02339; EC 2.7.7.7]
  L9S41_08610: endonuclease MutS2 [K07456]
  dnaN (L9S41_10120): DNA polymerase III subunit beta [K02338; EC 2.7.7.7]
  dnaE (L9S41_10460): DNA polymerase III subunit alpha [K02337; EC 2.7.7.7]
  L9S41_10800: 3'-5' exonuclease [K02342; EC 2.7.7.7]
  L9S41_10980: DNA polymerase III subunit alpha [K02337; EC 2.7.7.7]
  dnaX (L9S41_11500): DNA polymerase III subunit gamma/tau [K02343; EC 2.7.7.7]
  mutL (L9S41_12290): DNA mismatch repair endonuclease MutL [K03572]
  recJ (L9S41_13535): single-stranded-DNA-specific exonuclease RecJ [K07462; EC 3.1.-.-]
